A KEGG organism pathway
Organism: Cucurbita maxima (winter squash) (Eukaryotes > Plants > Eudicots > Cucumber family)
Projected from a reference pathway through KEGG orthologs, so not all of it need apply to this organism.

Reaction sequence 1
Step 1: Phosphoenolpyruvate + D-Erythrose 4-phosphate => 2-Dehydro-3-deoxy-D-arabino-heptonate 7-phosphate. Phosphoenolpyruvate + D-Erythrose 4-phosphate + H2O <=> 2-Dehydro-3-deoxy-D-arabino-heptonate 7-phosphate + Orthophosphate (R01826, EC 2.5.1.54). Catalysed by 3-deoxy-7-phosphoheptulonate synthase: 111478433, 111485990, 111496497, 111496802, 111498388.
Step 2: 2-Dehydro-3-deoxy-D-arabino-heptonate 7-phosphate => 3-Dehydroquinate. 2-Dehydro-3-deoxy-D-arabino-heptonate 7-phosphate <=> 3-Dehydroquinate + Orthophosphate (R03083, EC 4.2.3.4). Catalysed by 3-dehydroquinate synthase: 111465177.
Step 3: 3-Dehydroquinate <=> 3-Dehydroshikimate. 3-Dehydroquinate <=> 3-Dehydroshikimate + H2O (R03084, EC 4.2.1.10). Catalysed by 3-dehydroquinate dehydratase / shikimate dehydrogenase: 111477786, 111499937.
Step 4: 3-Dehydroshikimate <=> Shikimate. Shikimate + NADP+ <=> 3-Dehydroshikimate + NADPH + H+ (R02413, EC 1.1.1.25). Catalysed by 3-dehydroquinate dehydratase / shikimate dehydrogenase: 111477786, 111499937.
Step 5: Shikimate => Shikimate 3-phosphate. ATP + Shikimate <=> ADP + Shikimate 3-phosphate (R02412, EC 2.7.1.71). Catalysed by shikimate kinase: 111470366, 111478085, 111497498, 111499514.
Step 6: Shikimate 3-phosphate <=> 5-O-(1-Carboxyvinyl)-3-phosphoshikimate. Phosphoenolpyruvate + Shikimate 3-phosphate <=> Orthophosphate + 5-O-(1-Carboxyvinyl)-3-phosphoshikimate (R03460, EC 2.5.1.19). Catalysed by 3-phosphoshikimate 1-carboxyvinyltransferase: 111472720, 111479690.
Step 7: 5-O-(1-Carboxyvinyl)-3-phosphoshikimate => Chorismate. 5-O-(1-Carboxyvinyl)-3-phosphoshikimate <=> Chorismate + Orthophosphate (R01714, EC 4.2.3.5). Catalysed by chorismate synthase: 111487241, 111488924.

Reaction sequence 2
Step 1: Chorismate => Anthranilate. Chorismate + Ammonia <=> Anthranilate + Pyruvate + H2O (R00985, EC 4.1.3.27). Catalysed by anthranilate synthase component I: 111489266, 111499669; anthranilate synthase component II: 111486873. Alternatively: Chorismate + L-Glutamine <=> Anthranilate + Pyruvate + L-Glutamate (R00986, EC 4.1.3.27). Catalysed by anthranilate synthase component I: 111489266, 111499669; anthranilate synthase component II: 111486873.
Step 2: Anthranilate <=> N-(5-Phospho-D-ribosyl)anthranilate. N-(5-Phospho-D-ribosyl)anthranilate + Diphosphate <=> Anthranilate + 5-Phospho-alpha-D-ribose 1-diphosphate (R01073, EC 2.4.2.18). Catalysed by anthranilate phosphoribosyltransferase: 111495052.
Step 3: N-(5-Phospho-D-ribosyl)anthranilate <=> 1-(2-Carboxyphenylamino)-1-deoxy-D-ribulose 5-phosphate (R03509, EC 5.3.1.24). Catalysed by phosphoribosylanthranilate isomerase: 111489606, 111491566.
Step 4: 1-(2-Carboxyphenylamino)-1-deoxy-D-ribulose 5-phosphate <=> Indoleglycerol phosphate. 1-(2-Carboxyphenylamino)-1-deoxy-D-ribulose 5-phosphate <=> Indoleglycerol phosphate + CO2 + H2O (R03508, EC 4.1.1.48). Catalysed by indole-3-glycerol phosphate synthase: 111468203.
Step 5: Indoleglycerol phosphate <=> L-Tryptophan. L-Serine + Indoleglycerol phosphate <=> L-Tryptophan + D-Glyceraldehyde 3-phosphate + H2O (R02722, EC 4.2.1.20). Catalysed by tryptophan synthase alpha chain: 111466992; tryptophan synthase beta chain: 111480575, 111490065; tryptophan synthase beta chain: 111489338.

Reaction sequence 3
Step 1: Chorismate <=> Prephenate (R01715, EC 5.4.99.5). Catalysed by chorismate mutase: 111468907, 111476707, 111480868, 111487612, 111489572.
Step 2: Prephenate => L-Arogenate. Oxaloacetate + L-Arogenate <=> L-Aspartate + Prephenate (R01731, EC 2.6.1.78). Catalysed by bifunctional aspartate aminotransferase and glutamate/aspartate-prephenate aminotransferase: 111480013. Alternatively: L-Arogenate + 2-Oxoglutarate <=> Prephenate + L-Glutamate (R07276, EC 2.6.1.79). Catalysed by bifunctional aspartate aminotransferase and glutamate/aspartate-prephenate aminotransferase: 111480013.
Step 3: L-Arogenate => L-Phenylalanine. L-Arogenate <=> L-Phenylalanine + H2O + CO2 (R00691, EC 4.2.1.51, 4.2.1.91). Catalysed by arogenate/prephenate dehydratase: 111468534, 111468536, 111469314, 111469827, 111484050, 111491340, 111497225.

Reaction sequence 4
Step 1: Chorismate <=> Prephenate. Reaction R01715 (111468907, 111476707, 111480868, 111487612, 111489572), as in step 1 of reaction sequence 3.
Step 2: Prephenate => Phenylpyruvate. Prephenate <=> Phenylpyruvate + H2O + CO2 (R01373, EC 4.2.1.51, 4.2.1.91). Catalysed by arogenate/prephenate dehydratase: 111468534, 111468536, 111469314, 111469827, 111484050, 111491340, 111497225.
Step 3: Phenylpyruvate <=> L-Phenylalanine. L-Phenylalanine + 2-Oxoglutarate <=> Phenylpyruvate + L-Glutamate (R00694, EC 2.6.1.1, 2.6.1.5, 2.6.1.9). Catalysed by aspartate aminotransferase, chloroplastic: 111491805, 111496202; tyrosine aminotransferase: 111469691, 111469693, 111469736, 111469919, 111480434; histidinol-phosphate aminotransferase: 111470901, 111477150; aspartate aminotransferase, cytoplasmic: 111476984, 111480790; aspartate aminotransferase, mitochondrial: 111468196, 111478240, 111486028; bifunctional aspartate aminotransferase and glutamate/aspartate-prephenate aminotransferase: 111480013.

Further reactions
3-(4-Hydroxyphenyl)pyruvate <=> L-Tyrosine. L-Tyrosine + 2-Oxoglutarate <=> 3-(4-Hydroxyphenyl)pyruvate + L-Glutamate (R00734, EC 2.6.1.1, 2.6.1.5, 2.6.1.9). Catalysed by aspartate aminotransferase, chloroplastic: 111491805, 111496202; tyrosine aminotransferase: 111469691, 111469693, 111469736, 111469919, 111480434; histidinol-phosphate aminotransferase: 111470901, 111477150; aspartate aminotransferase, cytoplasmic: 111476984, 111480790; aspartate aminotransferase, mitochondrial: 111468196, 111478240, 111486028; bifunctional aspartate aminotransferase and glutamate/aspartate-prephenate aminotransferase: 111480013.
L-Arogenate => L-Tyrosine. L-Arogenate + NADP+ <=> L-Tyrosine + CO2 + NADPH + H+ (R00733, EC 1.3.1.78). Catalysed by arogenate dehydrogenase (NADP+), plant: 111465461, 111493711.
Indoleglycerol phosphate <=> Indole. Indoleglycerol phosphate <=> Indole + D-Glyceraldehyde 3-phosphate (R02340, EC 4.2.1.20). Catalysed by tryptophan synthase alpha chain: 111466992; tryptophan synthase beta chain: 111480575, 111490065; tryptophan synthase beta chain: 111489338.
Indole => L-Tryptophan. L-Serine + Indole <=> L-Tryptophan + H2O (R00674, EC 4.2.1.20). Catalysed by tryptophan synthase alpha chain: 111466992; tryptophan synthase beta chain: 111480575, 111490065; tryptophan synthase beta chain: 111489338.

Compounds on the reference map, across all species
Phosphoenolpyruvate; L-Tryptophan; L-Phenylalanine; L-Tyrosine; Anthranilate; 5-Phospho-alpha-D-ribose 1-diphosphate; Phenylpyruvate; 3,4-Dihydroxybenzoate; Chorismate; Prephenate; D-Erythrose 4-phosphate; Quinate; D-Fructose 1,6-bisphosphate; L-Aspartate 4-semialdehyde; Indole; Shikimate; 3-Hydroxybenzoate; L-Arogenate; 3-Dehydroquinate; D-Fructose 1-phosphate; 3-(4-Hydroxyphenyl)pyruvate; 5-O-(1-Carboxyvinyl)-3-phosphoshikimate; 1-(2-Carboxyphenylamino)-1-deoxy-D-ribulose 5-phosphate; 3-Dehydroshikimate; Shikimate 3-phosphate; Indoleglycerol phosphate; N-(5-Phospho-D-ribosyl)anthranilate; 2-Dehydro-3-deoxy-D-arabino-heptonate 7-phosphate; 6-Deoxy-5-ketofructose 1-phosphate; 2-Amino-3,7-dideoxy-D-threo-hept-6-ulosonic acid; L-Homophenylalanine; 2-Oxo-4-phenylbutyric acid; 2-Benzylmalic acid; 3-Benzylmalic acid; (4R,5R)-4,5-Dihydroxycyclohexa-1(6),2-diene-1-carboxylate

This pathway is Phenylalanine, tyrosine and tryptophan biosynthesis - Cucurbita maxima (winter squash).
KEGG pathway cmax00400
Class: Metabolism > Amino acid metabolism

Modules complete in this genome
Shikimate pathway, phosphoenolpyruvate + erythrose-4P => chorismate (M00022)
Tryptophan biosynthesis, chorismate => tryptophan (M00023)
Tyrosine biosynthesis, chorismate => arogenate => tyrosine (M00040)
Phenylalanine biosynthesis, chorismate => arogenate => phenylalanine (M00910)

Related pathways
Glycolysis / Gluconeogenesis; Pentose phosphate pathway; Ubiquinone and other terpenoid-quinone biosynthesis; Tyrosine metabolism; Phenylalanine metabolism; Tryptophan metabolism; Carbon fixation by Calvin cycle; Folate biosynthesis; Phenylpropanoid biosynthesis; Isoquinoline alkaloid biosynthesis; Tropane, piperidine and pyridine alkaloid biosynthesis; Glucosinolate biosynthesis
